Organism: Triticum turgidum
Source: MapMan bin assignment (PLAZA 5.0)

Genes assigned to this bin (1):
- TRITD5Bv1G200940

MapMan bin: Multi-process regulation > RAM (Regulation of Ace2 and Morphogenesis) signalling > protein kinase component (SIK1)
Identifier: 27.12.3
Parent bin: Multi-process regulation > RAM (Regulation of Ace2 and Morphogenesis) signalling
